Mismatch repair - Odobenus rosmarus divergens (Pacific walrus)
KEGG pathway oro03430
Organism: Odobenus rosmarus divergens (Pacific walrus) (Eukaryotes > Animals > Mammals > Carnivora)
Genes are placed on KEGG's reference pathway by orthology. The organism may not use every step.
Class: Genetic Information Processing > Replication and repair

[Genes]
POLD1 (101370153): DNA polymerase delta catalytic subunit [K02327; EC 2.7.7.7]
POLD2 (101382968): DNA polymerase delta subunit 2 [K02328]
SSBP1 (101384121): single-stranded DNA-binding protein, mitochondrial isoform X2 [K03111]
POLD3 (101379753): LOW QUALITY PROTEIN: DNA polymerase delta subunit 3 [K03504]
POLD4 (101383910): DNA polymerase delta subunit 4 isoform X2 [K03505]
PCNA (101372662): proliferating cell nuclear antigen [K04802]
RPA1 (101364808): replication protein A 70 kDa DNA-binding subunit [K07466]
MLH1 (101366332): DNA mismatch repair protein Mlh1 isoform X2 [K08734]
MSH2 (101367758): DNA mismatch repair protein Msh2 [K08735]
MSH3 (101381286): DNA mismatch repair protein Msh3 [K08736]
MSH6 (101368929): DNA mismatch repair protein Msh6 isoform X1 [K08737]
RPA2 (101363678): replication protein A 32 kDa subunit isoform X2 [K10739]
RPA3 (101378998): replication protein A 14 kDa subunit [K10740]
RPA4 (105758106): replication protein A 30 kDa subunit [K10741]
EXO1 (101368316): exonuclease 1 [K10746; EC 3.1.-.-]
LIG1 (101386487): DNA ligase 1 [K10747; EC 6.5.1.1, 6.5.1.6, 6.5.1.7]
RFC1 (101385666): replication factor C subunit 1 isoform X2 [K10754]
RFC2 (101374682): replication factor C subunit 2 isoform X1 [K10755]
RFC4 (101380052): replication factor C subunit 4 [K10755]
RFC3 (101373336): replication factor C subunit 3 [K10756]
RFC5 (101380465): replication factor C subunit 5 [K10756]
PMS2 (101381425): DNA mismatch repair protein PMS2 [K10858]
